L-arabinose degradation via L-ribulose in Sphingobacterium corticibacterium

Class: Carbohydrate degradation. Proteins placed by automatic annotation (unreviewed entries).

Sub-pathway: D-xylulose 5-phosphate from L-arabinose (bacterial route)
Step 1 of 3: L-arabinose isomerase (EC 5.3.1.4). Genes: araA (EWE74_17675, A0A4Q6XP98)
  beta-L-arabinopyranose = L-ribulose [RHEA:14821]
Step 2 of 3: ribulokinase (EC 2.7.1.16). Genes: EWE74_17665 (A0A4Q6XPU2)
  L-ribulose + ATP = L-ribulose 5-phosphate + ADP + H(+) [RHEA:22072]
